L-lysine degradation via saccharopine pathway in Novosphingobium taihuense

Class: Amino-acid degradation. Proteins placed by automatic annotation (unreviewed entries).

Sub-pathway: glutaryl-CoA from L-lysine
Step 6 of 6: dihydrolipoyllysine-residue succinyltransferase (EC 2.3.1.61). Genes: GGR37_003489 (A0A7W7EVL1)
  N(6)-[(R)-dihydrolipoyl]-L-lysyl-[protein] + succinyl-CoA = N(6)-[(R)-S(8)-succinyldihydrolipoyl]-L-lysyl-[protein] + CoA [RHEA:15213]
